A KEGG organism pathway
Organism: Paracoccus seriniphilus (Prokaryotes > Bacteria > Alphaproteobacteria > Paracoccus)
Projected from a reference pathway through KEGG orthologs, so not all of it need apply to this organism.

Reactions
* L-Gulonate <=> L-Gulono-1,4-lactone. L-Gulono-1,4-lactone + H2O <=> L-Gulonate (R02933, EC 3.1.1.17). Catalysed by gluconolactonase: JHW44_18035.
* L-Ribulose 5-phosphate <=> D-Xylulose 5-phosphate (R05850, EC 5.1.3.4). Catalysed by L-ribulose-5-phosphate 4-epimerase: JHW44_20035.
* L-Galactose => L-Galactono-1,4-lactone. L-Galactose + NAD+ <=> L-Galactono-1,4-lactone + NADH + H+ (R07675, EC 1.1.1.122). Catalysed by D-threo-aldose 1-dehydrogenase: JHW44_18015.
* D-Glucuronolactone <=> D-Glucarate. D-Glucuronolactone + NAD+ + 2 H2O <=> D-Glucarate + NADH + H+ (R02957, EC 1.2.1.3). Catalysed by aldehyde dehydrogenase (NAD+): JHW44_01785, JHW44_07265, JHW44_13190, JHW44_14215, JHW44_14625, JHW44_15380, JHW44_18165, JHW44_19405.
* 2,5-Dioxopentanoate <=> 2-Oxoglutarate. 2,5-Dioxopentanoate + NADP+ + H2O <=> 2-Oxoglutarate + NADPH + H+ (R00264, EC 1.2.1.3). Catalysed by aldehyde dehydrogenase (NAD+): JHW44_01785, JHW44_07265, JHW44_13190, JHW44_14215, JHW44_14625, JHW44_15380, JHW44_18165, JHW44_19405.
* D-Galacturonate => D-Galactaro-1,5-lactone. D-Galacturonate + NAD+ <=> D-Galactaro-1,5-lactone + NADH + H+ (R10841, EC 1.1.1.203). Catalysed by uronate dehydrogenase: JHW44_15665.
* D-Galactaro-1,4-lactone <=> 5-Dehydro-4-deoxy-D-glucarate (R10847, EC 5.5.1.27). Catalysed by D-galactarolactone cycloisomerase: JHW44_16960.
* 3-Dehydro-L-gulonate => 3-Dehydro-L-gulonate 6-phosphate. 3-Dehydro-L-gulonate + ATP <=> 3-Dehydro-L-gulonate 6-phosphate + ADP (R07127, EC 2.7.1.53). Catalysed by L-xylulokinase: JHW44_17420.

Compounds on the reference map, across all species
Pyruvate; 2-Oxoglutarate; UDP-glucose; Ascorbate; GDP-mannose; myo-Inositol; UDP-glucuronate; D-Glucuronate; D-Arabinose; D-Xylulose 5-phosphate; L-Arabinose; D-Galacturonate; 2,5-Dioxopentanoate; L-Arabinonate; D-Tagaturonate; UDP-D-galacturonate; 3-Dehydro-L-gulonate; D-Arabinono-1,4-lactone; 5-Dehydro-4-deoxy-D-glucarate; 2-Dehydro-3-deoxy-L-arabinonate; L-Gulonate; D-Glucarate; D-Arabinonate; D-Galactarate; L-Gulono-1,4-lactone; Monodehydroascorbate; L-Ribulose 5-phosphate; L-Arabinono-1,4-lactone; L-Galactono-1,4-lactone; 2-Hydroxy-3-oxopropanoate; Threonate; L-Galactose; GDP-L-galactose; D-Glucuronolactone; beta-D-Glucuronoside; 3-Dehydro-L-threonate; L-xylo-Hexulonolactone; L-Xylulose 5-phosphate; 2-Dehydro-3-deoxy-D-xylonate; 2-Dehydro-3-deoxy-D-glucarate; 1-Phospho-alpha-D-galacturonate; (4R,5S)-4,5,6-Trihydroxy-2,3-dioxohexanoate; D-Glucuronate 1-phosphate; L-Xylonate; L-Lyxonate; Dehydroascorbate; Dehydro-D-arabinono-1,4-lactone; 3-Dehydro-L-gulonate 6-phosphate; L-Gulose; L-Gulose 1-phosphate; GDP-L-gulose; beta-L-Galactose 1-phosphate; L-Galactonate; L-Ascorbate 6-phosphate; D-Galactaro-1,5-lactone; D-Galactaro-1,4-lactone; L-Galactono-1,5-lactone

Name of this pathway: Ascorbate and aldarate metabolism - Paracoccus seriniphilus
KEGG pathway psew00053
Class: Metabolism > Carbohydrate metabolism

Related pathways
* Citrate cycle (TCA cycle); Pentose and glucuronate interconversions; Fructose and mannose metabolism; Amino sugar and nucleotide sugar metabolism; Glyoxylate and dicarboxylate metabolism
